A KEGG organism pathway
Organism: Lepidochelys kempii (Atlantic ridley) (Eukaryotes > Animals > Reptiles > Testudines)
Genes are placed on KEGG's reference pathway by orthology. The organism may not use every step.
Only part of this genome's gene assignments is listed here.

[Reaction sequence 1]
1) D-Fructose 6-phosphate => D-Glucosamine 6-phosphate. L-Glutamine + D-Fructose 6-phosphate <=> L-Glutamate + D-Glucosamine 6-phosphate (R00768, EC 2.6.1.16). Catalysed by glutamine---fructose-6-phosphate transaminase (isomerizing): GFPT1 (140903653), GFPT2 (140915582).
2) D-Glucosamine 6-phosphate => N-Acetyl-D-glucosamine 6-phosphate. Acetyl-CoA + D-Glucosamine 6-phosphate <=> CoA + N-Acetyl-D-glucosamine 6-phosphate (R02058, EC 2.3.1.4). Catalysed by glucosamine-phosphate N-acetyltransferase: GNPNAT1 (140913520).
3) N-Acetyl-D-glucosamine 6-phosphate <=> N-Acetyl-alpha-D-glucosamine 1-phosphate (R08193, EC 5.4.2.3). Catalysed by phosphoacetylglucosamine mutase: PGM3 (140908736).
4) N-Acetyl-alpha-D-glucosamine 1-phosphate => UDP-N-acetyl-alpha-D-glucosamine. UTP + N-Acetyl-alpha-D-glucosamine 1-phosphate <=> Diphosphate + UDP-N-acetyl-alpha-D-glucosamine (R00416, EC 2.7.7.23). Catalysed by UDP-N-acetylglucosamine/UDP-N-acetylgalactosamine diphosphorylase: UAP1L1 (140899193), UAP1 (140915823).

[Reaction sequence 2]
1) alpha-D-Glucose => alpha-D-Glucose 6-phosphate. ATP + alpha-D-Glucose <=> ADP + alpha-D-Glucose 6-phosphate (R01786, EC 2.7.1.1, 2.7.1.2). Catalysed by hexokinase: HK2 (140903548), HKDC1 (140914813), HK1 (140914815), HK3 (140915480); glucokinase: GCK (140903698).
2) alpha-D-Glucose 6-phosphate <=> D-Glucose 1-phosphate. D-Glucose 1-phosphate <=> alpha-D-Glucose 6-phosphate (R00959, EC 5.4.2.2). Catalysed by phosphoglucomutase: PGM1 (140916205); phosphoglucomutase / phosphopentomutase: PGM2 (140910684).
3) D-Glucose 1-phosphate <=> UDP-glucose. UTP + D-Glucose 1-phosphate <=> Diphosphate + UDP-glucose (R00289, EC 2.7.7.9). Catalysed by UTP--glucose-1-phosphate uridylyltransferase: UGP2 (140909671).

[Reaction sequence 3]
1) D-Mannose => D-Mannose 6-phosphate. ATP + D-Mannose <=> ADP + D-Mannose 6-phosphate (R01326, EC 2.7.1.1). Catalysed by hexokinase: HK2, HKDC1, HK1, HK3.
2) D-Mannose 6-phosphate <=> D-Mannose 1-phosphate (R01818, EC 5.4.2.8). Catalysed by phosphomannomutase: PMM1 (140904879), PMM2 (140918351).
3) D-Mannose 1-phosphate <=> GDP-mannose. GTP + D-Mannose 1-phosphate <=> Diphosphate + GDP-mannose (R00885, EC 2.7.7.13). Catalysed by mannose-1-phosphate guanylyltransferase: GMPPA (140895355), GMPPB (140914578).

[Reaction sequence 4]
1) alpha-D-Galactose => alpha-D-Galactose 1-phosphate. ATP + alpha-D-Galactose <=> ADP + alpha-D-Galactose 1-phosphate (R01092, EC 2.7.1.6). Catalysed by galactokinase: GALK1 (140898368).
2) alpha-D-Galactose 1-phosphate <=> UDP-alpha-D-galactose. UDP-glucose + alpha-D-Galactose 1-phosphate <=> D-Glucose 1-phosphate + UDP-alpha-D-galactose (R00955, EC 2.7.7.12). Catalysed by UDPglucose--hexose-1-phosphate uridylyltransferase: GALT (140911077).

[Reaction sequence 5 (genes listed for only part of it)]
1) UDP-glucose => UDP-glucuronate. UDP-glucose + H2O + 2 NAD+ <=> UDP-glucuronate + 2 NADH + 2 H+ (R00286, EC 1.1.1.22). Catalysed by UDPglucose 6-dehydrogenase: UGDH (140910672).
2) UDP-glucuronate => UDP-D-xylose. UDP-glucuronate <=> UDP-D-xylose + CO2 (R01384, EC 4.1.1.35). Catalysed by UDP-glucuronate decarboxylase: UXS1 (140914086).
3) UDP-D-xylose <=> UDP-L-arabinose. Reaction R01473.

[Further reactions]
- N-Acetyl-alpha-D-galactosamine 1-phosphate <=> UDP-N-acetyl-D-galactosamine. UTP + N-Acetyl-alpha-D-galactosamine 1-phosphate <=> Diphosphate + UDP-N-acetyl-D-galactosamine (R10183, EC 2.7.7.83). Catalysed by UDP-N-acetylglucosamine/UDP-N-acetylgalactosamine diphosphorylase: UAP1L1, UAP1.
- N-Acetyl-D-glucosamine => N-Acetyl-D-glucosamine 6-phosphate. ATP + N-Acetyl-D-glucosamine <=> ADP + N-Acetyl-D-glucosamine 6-phosphate (R01201, EC 2.7.1.59). Catalysed by N-acetylglucosamine kinase: NAGK (140910904).
- UDP-glucose <=> UDP-alpha-D-galactose (R00291, EC 5.1.3.2). Catalysed by UDP-glucose 4-epimerase: GALE (140900506).
- L-Fucose 1-phosphate <=> GDP-L-fucose. GTP + L-Fucose 1-phosphate <=> Diphosphate + GDP-L-fucose (R01951, EC 2.7.7.30). Catalysed by fucose-1-phosphate guanylyltransferase: FPGT (140916161).
- N-Acetyl-D-mannosamine => N-Acetyl-D-mannosamine 6-phosphate. ATP + N-Acetyl-D-mannosamine <=> ADP + N-Acetyl-D-mannosamine 6-phosphate (R02705, EC 2.7.1.60). Catalysed by bifunctional UDP-N-acetylglucosamine 2-epimerase / N-acetylmannosamine kinase: GNE (140911839).
- N-Acetyl-D-glucosamine 6-phosphate => D-Glucosamine 6-phosphate. N-Acetyl-D-glucosamine 6-phosphate + H2O <=> D-Glucosamine 6-phosphate + Acetate (R02059, EC 3.5.1.25). Catalysed by N-acetylglucosamine-6-phosphate deacetylase: AMDHD2 (140918464).
- D-Glucosamine => D-Glucosamine 6-phosphate. ATP + D-Glucosamine <=> ADP + D-Glucosamine 6-phosphate (R01961, EC 2.7.1.1). Catalysed by hexokinase: HK2, HKDC1, HK1, HK3.
- alpha-D-Glucose 6-phosphate <=> beta-D-Fructose 6-phosphate (R02740, EC 5.3.1.9). Catalysed by glucose-6-phosphate isomerase: GPI (140896307).
- alpha-D-Glucose 6-phosphate <=> D-Fructose 6-phosphate (R13199, EC 5.3.1.9). Catalysed by glucose-6-phosphate isomerase: GPI.
- D-Fructose => D-Fructose 6-phosphate. ATP + D-Fructose <=> ADP + D-Fructose 6-phosphate (R00760, EC 2.7.1.1). Catalysed by hexokinase: HK2, HKDC1, HK1, HK3.
- N-Acetyl-D-galactosamine => N-Acetyl-alpha-D-galactosamine 1-phosphate. N-Acetyl-D-galactosamine + ATP <=> N-Acetyl-alpha-D-galactosamine 1-phosphate + ADP (R08967, EC 2.7.1.157). Catalysed by N-acetylgalactosamine kinase: GALK2 (140894963).

This pathway is Amino sugar and nucleotide sugar metabolism - Lepidochelys kempii (Atlantic ridley).
KEGG pathway lkp00520
Class: Metabolism > Glycan biosynthesis and metabolism

[Modules complete in this genome]
- UDP-Glc biosynthesis, Glc => UDP-Glc (M00549)
- UDP-Gal biosynthesis, Gal => UDP-Gal (M00554)
- UDP-GlcNAc biosynthesis, eukaryotes, Fru-6P => UDP-GlcNAc (M00892)
- UDP-GlcNAc biosynthesis, GlcNAc => UDP-GlcNAc (M01003)
- GDP-Man biosynthesis, Man => GDP-Man (M01015)
- GDP-Man biosynthesis, Fru-6P => GDP-Man (M01000)
